A KEGG organism pathway
Organism: Crystallibacter crystallopoietes (Prokaryotes > Bacteria > Actinomycetota > Crystallibacter)
The steps and any description are KEGG's general ones. This genome's genes are matched to them by orthology.

Reactions:
- Phthalate => cis-4,5-Dihydroxycyclohexa-1(6),2-diene-1,2-dicarboxylate. Phthalate + Oxygen + NADH + H+ <=> cis-4,5-Dihydroxycyclohexa-1(6),2-diene-1,2-dicarboxylate + NAD+ (R03630, EC 1.14.12.7). Catalysed by phthalate 4,5-dioxygenase: AC20117_22710.
- 3,4-Dihydroxyphthalate => 3,4-Dihydroxybenzoate. 3,4-Dihydroxyphthalate <=> 3,4-Dihydroxybenzoate + CO2 (R01634, EC 4.1.1.69). Catalysed by 3,4-dihydroxyphthalate decarboxylase: AC20117_22785.
- 3,4-Dihydroxybenzoate => 3-Carboxy-cis,cis-muconate. 3,4-Dihydroxybenzoate + Oxygen <=> 3-Carboxy-cis,cis-muconate (R01631, EC 1.13.11.3). Catalysed by protocatechuate 3,4-dioxygenase, alpha subunit: AC20117_01645; protocatechuate 3,4-dioxygenase, beta subunit: AC20117_01650.

The pathway described above: Polycyclic aromatic hydrocarbon degradation - Crystallibacter crystallopoietes
KEGG pathway acry00624
Class: Metabolism > Xenobiotics biodegradation and metabolism
